EMBL GEMs Pseudothermotoga hypogea DSM 11164 NBRC 106472: Nucleotides and nucleic acids
Organism: Pseudothermotoga hypogea DSM 11164 NBRC 106472
3 reactions and 5 genes.
The model file names no subsystems; reactions are grouped by the subsystem or pathway that their identifiers have in BiGG, VMH, KEGG or MetaCyc, so a group may be only a fragment of its pathway.

1. Deoxycytidine kinase, EC 2.7.1.145, 2.7.1.213, 2.7.1.74
   ATP + Deoxycytidine => ADP + DCMP + H+  (cytosol)
   Genes: WP_031504682.1

2. Phosphoribosylformylglycinamidine synthase, EC 6.3.5.3
   ATP + N2-Formyl-N1-(5-phospho-D-ribosyl)glycinamide + L-Glutamine + H2O => ADP + 2-(Formamido)-N1-(5-phospho-D-ribosyl)acetamidine + L-Glutamate + 2 H+ + Phosphate  (cytosol)
   Genes: WP_031505119.1 and WP_031505120.1 and WP_031505121.1

3. Phosphoribosylaminoimidazole synthetase, EC 6.3.3.1
   ATP + 2-(Formamido)-N1-(5-phospho-D-ribosyl)acetamidine => ADP + 5-amino-1-(5-phospho-D-ribosyl)imidazole + H+ + Phosphate  (cytosol)
   Genes: WP_031505123.1